Pathway: Butanoate metabolism - Kocuria sp. KD4
KEGG pathway kod00650
Organism: Kocuria sp. KD4 (Prokaryotes > Bacteria > Actinomycetota > Kocuria)
Projected from a reference pathway through KEGG orthologs, so not all of it need apply to this organism.
Class: Metabolism > Carbohydrate metabolism

## GABA (gamma-Aminobutyrate) shunt (module M00027, partly present)
Step 1: L-Glutamate => 4-Aminobutanoate. Reaction R00261. No gene is listed for this step.
Step 2: 4-Aminobutanoate <=> Succinate semialdehyde. 4-Aminobutanoate + 2-Oxoglutarate <=> Succinate semialdehyde + L-Glutamate (R01648, EC 2.6.1.19). Catalysed by 4-aminobutyrate aminotransferase: HBK84_10665; 4-aminobutyrate aminotransferase / (S)-3-amino-2-methylpropionate transaminase / 5-aminovalerate transaminase: gabT (HBK84_10430).
Step 3: Succinate semialdehyde => Succinate. Succinate semialdehyde + NAD+ + H2O <=> Succinate + NADH + H+ (R00713, EC 1.2.1.16). Catalysed by succinate-semialdehyde dehydrogenase / glutarate-semialdehyde dehydrogenase: HBK84_10415, HBK84_10425, HBK84_10590, HBK84_10655. Alternatively: Succinate semialdehyde + NADP+ + H2O <=> Succinate + NADPH + H+ (R00714, EC 1.2.1.16, 1.2.1.79). Catalysed by succinate-semialdehyde dehydrogenase / glutarate-semialdehyde dehydrogenase: HBK84_10415, HBK84_10425, HBK84_10590, HBK84_10655.

## Further reactions
Acetyl-CoA <=> Acetoacetyl-CoA. 2 Acetyl-CoA <=> CoA + Acetoacetyl-CoA (R00238, EC 2.3.1.9). Catalysed by acetyl-CoA C-acetyltransferase: HBK84_01295, HBK84_08915.
Acetoacetate <=> (R)-3-Hydroxybutanoate. (R)-3-Hydroxybutanoate + NAD+ <=> Acetoacetate + NADH + H+ (R01361, EC 1.1.1.30). Catalysed by 3-hydroxybutyrate dehydrogenase: HBK84_01275.
Acetoacetate => Acetoacetyl-CoA. ATP + Acetoacetate + CoA <=> AMP + Diphosphate + Acetoacetyl-CoA (R01357, EC 6.2.1.16). Catalysed by acetoacetyl-CoA synthetase: HBK84_09920.
Succinate <=> Fumarate. Quinone + Succinate <=> Hydroquinone + Fumarate (R02164, EC 1.3.5.1). Catalysed by succinate dehydrogenase flavoprotein subunit: HBK84_03970, HBK84_09545; succinate dehydrogenase iron-sulfur subunit: HBK84_01395, HBK84_03965, HBK84_09550; succinate dehydrogenase cytochrome b subunit: HBK84_01400, HBK84_03975, sdhC (HBK84_09535); succinate dehydrogenase membrane anchor subunit: HBK84_09540.
Pyruvate => (S)-2-Acetolactate. (S)-2-Acetolactate + CO2 <=> 2 Pyruvate (R00226, EC 2.2.1.6). Catalysed by acetolactate synthase I/II/III large subunit: HBK84_00115, HBK84_05275; acetolactate synthase I/III small subunit: ilvN (HBK84_05280).
Crotonoyl-CoA <=> (S)-3-Hydroxybutanoyl-CoA. (S)-3-Hydroxybutanoyl-CoA <=> Crotonoyl-CoA + H2O (R03026, EC 4.2.1.150, 4.2.1.17). Catalysed by enoyl-CoA hydratase: HBK84_00940; short-chain-enoyl-CoA hydratase: HBK84_01255, HBK84_02795.
(S)-3-Hydroxybutanoyl-CoA <=> Acetoacetyl-CoA. (S)-3-Hydroxybutanoyl-CoA + NADP+ <=> Acetoacetyl-CoA + NADPH + H+ (R01976, EC 1.1.1.157). Catalysed by 3-hydroxybutyryl-CoA dehydrogenase: HBK84_01250, HBK84_02790, HBK84_10460.

## Other genes on the map
HBK84_01285: CoA transferase subunit
HBK84_01290: CoA transferase subunit
